Gluconeogenesis in Spartinivicinus ruber S2-4-1H

Genome GCF_011009015.1 (Gammaproteobacteria); 3 of 6 orthologous groups present.

- PpsA, Phosphoenolpyruvate synthase/pyruvate phosphate dikinase (COG0574; EC 2.7.9.1;EC 2.7.9.2): G4Y78_RS04815 (WP_163831950.1, 780 aa), G4Y78_RS11395 (WP_163833140.1, 900 aa), G4Y78_RS17015 (WP_163834157.1, 788 aa)
- PckA, Phosphoenolpyruvate carboxykinase, ATP-dependent (COG1866; EC 4.1.1.49): G4Y78_RS01210 (WP_163830895.1, 519 aa)
- SuhB, Archaeal fructose-1,6-bisphosphatase (COG0483; EC 3.1.3.11): G4Y78_RS22405 (WP_163835120.1, 270 aa)
Not found in this genome: PckG (COG1274), Fbp (COG0158), FbpC (COG3855)
